Terpenoid backbone biosynthesis - Penaeus monodon (black tiger shrimp)
KEGG pathway pmoo00900
Organism: Penaeus monodon (black tiger shrimp) (Eukaryotes > Animals > other Arthropods > Crustaceans)
Genes are placed on KEGG's reference pathway by orthology. The organism may not use every step.
Class: Metabolism > Metabolism of terpenoids and polyketides

Terpenoids, also known as isoprenoids, are a large class of natural products consisting of isoprene (C5) units. There are two biosynthetic pathways, the mevalonate pathway and the non-mevalonate pathway or the MEP/DOXP pathway, for the terpenoid building blocks: isopentenyl diphosphate (IPP) and dimethylallyl diphosphate (DMAPP). The action of prenyltransferases then generates higher-order building blocks: geranyl diphosphate (GPP), farsenyl diphosphate (FPP), and geranylgeranyl diphosphate (GGPP), which are the precursors of monoterpenoids (C10), sesquiterpenoids (C15), and diterpenoids (C20), respectively. Condensation of these building blocks gives rise to the precursors of sterols (C30) and carotenoids (C40). The MEP/DOXP pathway is absent in higher animals and fungi, but in green plants the MEP/DOXP and mevalonate pathways co-exist in separate cellular compartments. The MEP/DOXP pathway, operating in the plastids, is responsible for the formation of essential oil monoterpenes and linalyl acetate, some sesquiterpenes, diterpenes, and carotenoids and phytol. The mevalonate pathway, operating in the cytosol, gives rise to triterpenes, sterols, and most sesquiterpenes.

C5 isoprenoid biosynthesis, mevalonate pathway (module M00095, complete in this genome):
(1) Acetyl-CoA <=> Acetoacetyl-CoA. 2 Acetyl-CoA <=> CoA + Acetoacetyl-CoA (R00238, EC 2.3.1.9). Catalysed by acetyl-CoA C-acetyltransferase: Acat2 (119577930), 119579933.
(2) Acetoacetyl-CoA + Acetyl-CoA => (S)-3-Hydroxy-3-methylglutaryl-CoA. (S)-3-Hydroxy-3-methylglutaryl-CoA + CoA <=> Acetyl-CoA + H2O + Acetoacetyl-CoA (R01978, EC 2.3.3.10). Catalysed by hydroxymethylglutaryl-CoA synthase: 119579316.
(3) (S)-3-Hydroxy-3-methylglutaryl-CoA => (R)-Mevalonate. (R)-Mevalonate + CoA + 2 NADP+ <=> (S)-3-Hydroxy-3-methylglutaryl-CoA + 2 NADPH + 2 H+ (R02082, EC 1.1.1.34). Catalysed by hydroxymethylglutaryl-CoA reductase (NADPH): 119569787, Hmgcr (119591446).
(4) (R)-Mevalonate => (R)-5-Phosphomevalonate. ATP + (R)-Mevalonate <=> ADP + (R)-5-Phosphomevalonate (R02245, EC 2.7.1.36). Catalysed by mevalonate kinase: 119579018.
(5) (R)-5-Phosphomevalonate => (R)-5-Diphosphomevalonate. ATP + (R)-5-Phosphomevalonate <=> ADP + (R)-5-Diphosphomevalonate (R03245, EC 2.7.4.2). Catalysed by phosphomevalonate kinase: 119585289.
(6) (R)-5-Diphosphomevalonate => Isopentenyl diphosphate. ATP + (R)-5-Diphosphomevalonate <=> ADP + Orthophosphate + Isopentenyl diphosphate + CO2 (R01121, EC 4.1.1.33). Catalysed by diphosphomevalonate decarboxylase: Mvd (119584326).
(7) Isopentenyl diphosphate <=> Dimethylallyl diphosphate (R01123, EC 5.3.3.2). Catalysed by isopentenyl-diphosphate Delta-isomerase: Idi (119588538).

C10-C20 isoprenoid biosynthesis, non-plant eukaryotes (module M00367, complete in this genome):
(1) Dimethylallyl diphosphate + Isopentenyl diphosphate => Geranyl diphosphate. Dimethylallyl diphosphate + Isopentenyl diphosphate <=> Diphosphate + Geranyl diphosphate (R01658, EC 2.5.1.1). Catalysed by farnesyl diphosphate synthase: 119586416; geranylgeranyl diphosphate synthase, type III: 119587032, 119587373.
(2) Geranyl diphosphate + Isopentenyl diphosphate => trans,trans-Farnesyl diphosphate. Geranyl diphosphate + Isopentenyl diphosphate <=> Diphosphate + trans,trans-Farnesyl diphosphate (R02003, EC 2.5.1.10). Catalysed by farnesyl diphosphate synthase: 119586416; geranylgeranyl diphosphate synthase, type III: 119587032, 119587373.
(3) trans,trans-Farnesyl diphosphate + Isopentenyl diphosphate => Geranylgeranyl diphosphate. trans,trans-Farnesyl diphosphate + Isopentenyl diphosphate <=> Diphosphate + Geranylgeranyl diphosphate (R02061, EC 2.5.1.29). Catalysed by geranylgeranyl diphosphate synthase, type III: 119587032, 119587373.

Further reactions:
- trans,trans-Farnesyl diphosphate => ditrans,polycis-Polyprenyl diphosphate. trans,trans-Farnesyl diphosphate + n Isopentenyl diphosphate <=> ditrans,polycis-Polyprenyl diphosphate + n Diphosphate (R05556, EC 2.5.1.87). Catalysed by ditrans,polycis-polyprenyl diphosphate synthase: Dhdds (119575267); dehydrodolichyl diphosphate syntase complex subunit NUS1: Tango14 (119589835).
- trans,trans-Farnesyl diphosphate => all-trans-Decaprenyl diphosphate. trans,trans-Farnesyl diphosphate + 7 Isopentenyl diphosphate <=> all-trans-Decaprenyl diphosphate + 7 Diphosphate (R09249, EC 2.5.1.91). Catalysed by decaprenyl-diphosphate synthase subunit 1: 119571208, qless (119587890).
- trans,trans-Farnesyl diphosphate => S-Farnesyl protein. trans,trans-Farnesyl diphosphate + Protein-cysteine <=> S-Farnesyl protein + Diphosphate (R09844, EC 2.5.1.58). Catalysed by protein farnesyltransferase subunit beta: Fntb (119579222).
- S-Farnesyl protein => Protein C-terminal S-farnesyl-L-cysteine. S-Farnesyl protein + H2O <=> Protein C-terminal S-farnesyl-L-cysteine + Peptide (R09845, EC 3.4.24.84). Catalysed by STE24 endopeptidase: 119578172; intramembrane prenyl-peptidase: Sras (119580137).
- Protein C-terminal S-farnesyl-L-cysteine => Protein C-terminal S-farnesyl-L-cysteine methyl ester. S-Adenosyl-L-methionine + Protein C-terminal S-farnesyl-L-cysteine <=> S-Adenosyl-L-homocysteine + Protein C-terminal S-farnesyl-L-cysteine methyl ester (R04496, EC 2.1.1.100). Catalysed by protein-S-isoprenylcysteine O-methyltransferase: ste14 (119597777).

Compounds on the reference map, across all species:
Pyruvate; Acetyl-CoA; D-Glyceraldehyde 3-phosphate; Isopentenyl diphosphate; Dimethylallyl diphosphate; Acetoacetyl-CoA; Geranyl diphosphate; Geranylgeranyl diphosphate; (S)-3-Hydroxy-3-methylglutaryl-CoA; (R)-Mevalonate; trans,trans-Farnesyl diphosphate; (R)-5-Phosphomevalonate; (2E,6E)-Farnesol; (R)-5-Diphosphomevalonate; all-trans-Hexaprenyl diphosphate; cis-1,4-Polyisoprene; 2-trans,6-trans-Farnesal; all-trans-Nonaprenyl diphosphate; all-trans-Octaprenyl diphosphate; all-trans-Heptaprenyl diphosphate; Protein C-terminal S-farnesyl-L-cysteine; di-trans,poly-cis-Undecaprenyl diphosphate; Protein C-terminal S-farnesyl-L-cysteine methyl ester; Phytyl diphosphate; ditrans,polycis-Polyprenyl diphosphate; Polyprenol; 2-C-Methyl-D-erythritol 4-phosphate; 4-(Cytidine 5'-diphospho)-2-C-methyl-D-erythritol; 2-Phospho-4-(cytidine 5'-diphospho)-2-C-methyl-D-erythritol; 1-Deoxy-D-xylulose 5-phosphate; 2-C-Methyl-D-erythritol 2,4-cyclodiphosphate; 1-Hydroxy-2-methyl-2-butenyl 4-diphosphate; Isoprene; 2-cis,6-trans-Farnesyl diphosphate; all-trans-Decaprenyl diphosphate; trans,octacis-Decaprenyl diphosphate; Farnesylcysteine; 2-cis,6-cis-Farnesyl diphosphate; tritrans,heptacis-Undecaprenyl diphosphate; trans,polycis-Polyprenyl diphosphate; S-Farnesyl protein; trans,trans-Farnesyl phosphate; Isopentenyl phosphate; (R)-Mevalonate 3-phosphate; (R)-Mevalonate 3,5-bisphosphate; trans-Anhydromevalonate 5-phosphate

Modules complete in this genome:
- C10-C20 isoprenoid biosynthesis, non-plant eukaryotes (M00367)
- C5 isoprenoid biosynthesis, mevalonate pathway (M00095)

Related pathways:
- Glycolysis / Gluconeogenesis; Steroid biosynthesis; Ubiquinone and other terpenoid-quinone biosynthesis; Cysteine and methionine metabolism; N-Glycan biosynthesis
